Organism: Zoysia japonica ssp. nagirizaki
Source: MapMan bin assignment (PLAZA 5.0)

DSP complex (5):
Zjn_sc00005.1.g08370.1.am.mk Zjn_sc00013.1.g10310.1.am.mkhc Zjn_sc00014.1.g10220.1.am.mkhc Zjn_sc00031.1.g02060.1.sm.mk Zjn_sc00034.1.g03720.1.sm.mkhc

MapMan bin: RNA processing > RNA 3'-end processing > snRNA maturation
Identifier: 16.3.2
Parent bin: RNA processing > RNA 3'-end processing
Child terms with annotated genes: RNA processing > RNA 3'-end processing > snRNA maturation > DSP snRNA processing complex (5)
